Porphyrin metabolism - Osmerus eperlanus (European smelt)
KEGG pathway oep00860
Organism: Osmerus eperlanus (European smelt) (Eukaryotes > Animals > Fishes > other Teleostei)
Projected from a reference pathway through KEGG orthologs, so not all of it need apply to this organism.
Class: Metabolism > Metabolism of cofactors and vitamins

Porphyrins are a group of chemical compounds with the backbone ring structure consisting of four linked pyrrole units. Metal complexes of porphyrins, as well as those of corrinoids with the one-carbon shorter ring structure, play important biological roles. They include iron-containing heme, magnesium-containing chlorophyll, nickel-containing coenzyme F430 and cobalt-containing cobamide (such as vitamin B12 coenzyme) as shown in this map.

## Heme biosynthesis, animals and fungi, glycine => heme (module M00868, complete in this genome)
1) Glycine => 5-Aminolevulinate. Reaction R00830. No gene is listed for this step.
2) 5-Aminolevulinate => Porphobilinogen. 2 5-Aminolevulinate <=> Porphobilinogen + 2 H2O (R00036, EC 4.2.1.24). Catalysed by porphobilinogen synthase: alad (134038660).
3) Porphobilinogen => Hydroxymethylbilane. 4 Porphobilinogen + H2O <=> Hydroxymethylbilane + 4 Ammonia (R00084, EC 2.5.1.61). Catalysed by hydroxymethylbilane synthase: hmbsb (134028662), hmbsa (134039208).
4) Hydroxymethylbilane => Uroporphyrinogen III. Hydroxymethylbilane <=> Uroporphyrinogen III + H2O (R03165, EC 4.2.1.75). Catalysed by uroporphyrinogen-III synthase: uros (134031435).
5) Uroporphyrinogen III => Coproporphyrinogen III. Uroporphyrinogen III <=> Coproporphyrinogen III + 4 CO2 (R03197, EC 4.1.1.37). Catalysed by uroporphyrinogen decarboxylase: urod (134036841).
6) Coproporphyrinogen III => Protoporphyrinogen IX. Coproporphyrinogen III + Oxygen <=> Protoporphyrinogen IX + 2 CO2 + 2 H2O (R03220, EC 1.3.3.3). Catalysed by coproporphyrinogen III oxidase: cpox (134012876).
7) Protoporphyrinogen IX => Protoporphyrin. Protoporphyrinogen IX + 3 Oxygen <=> Protoporphyrin + 3 Hydrogen peroxide (R03222, EC 1.3.3.4). Catalysed by protoporphyrinogen/coproporphyrinogen III oxidase: ppox (134023432).
8) Protoporphyrin => Heme. Protoporphyrin + Fe2+ <=> Heme + 2 H+ (R00310, EC 4.98.1.1). Catalysed by protoporphyrin/coproporphyrin ferrochelatase: fech (134038901).

## Heme biosynthesis, bacteria, glutamyl-tRNA => coproporphyrin III => heme (module M00926, partly present)
1) L-Glutamyl-tRNA(Glu) => (S)-4-Amino-5-oxopentanoate. Reaction R04109. No gene is listed for this step.
2) (S)-4-Amino-5-oxopentanoate => 5-Aminolevulinate. Reaction R02272. No gene is listed for this step.
3) 5-Aminolevulinate => Porphobilinogen. Reaction R00036 (alad), as in step 2 of module M00868.
4) Porphobilinogen => Hydroxymethylbilane. Reaction R00084 (hmbsb, hmbsa), as in step 3 of module M00868.
5) Hydroxymethylbilane => Uroporphyrinogen III. Reaction R03165 (uros), as in step 4 of module M00868.
6) Uroporphyrinogen III => Coproporphyrinogen III. Reaction R03197 (urod), as in step 5 of module M00868.
7) Coproporphyrinogen III => Coproporphyrin III. Coproporphyrinogen III + 3 Oxygen <=> Coproporphyrin III + 3 Hydrogen peroxide (R04178, EC 1.3.3.15). Catalysed by protoporphyrinogen/coproporphyrinogen III oxidase: ppox.
8) Coproporphyrin III => Fe-coproporphyrin III. Fe-coproporphyrin III + 2 H+ <=> Coproporphyrin III + Fe2+ (R11329, EC 4.99.1.9). Catalysed by protoporphyrin/coproporphyrin ferrochelatase: fech.
9) Fe-coproporphyrin III => Heme. Reaction R11522. No gene is listed for this step.

## Further reactions
- L-Glutamate => L-Glutamyl-tRNA(Glu). tRNA(Glu) + L-Glutamate + ATP <=> L-Glutamyl-tRNA(Glu) + Diphosphate + AMP (R05578, EC 6.1.1.17). Catalysed by glutamyl-tRNA synthetase: ears2 (134008467); bifunctional glutamyl/prolyl-tRNA synthetase: eprs1 (134007934).
- Cob(II)yrinate a,c diamide => Adenosyl cobyrinate a,c diamide. 2 ATP + 2 Cob(II)yrinate a,c diamide + [Reduced NADPH---hemoprotein reductase] <=> 2 Triphosphate + 2 Adenosyl cobyrinate a,c diamide + [Oxidized NADPH---hemoprotein reductase] (R12184, EC 2.5.1.17). Catalysed by cob(I)alamin adenosyltransferase: mmab (134015305).
- Cob(I)yrinate a,c diamide => Adenosyl cobyrinate a,c diamide. Cob(I)yrinate a,c diamide + ATP <=> Adenosyl cobyrinate a,c diamide + Triphosphate (R05220, EC 2.5.1.17). Catalysed by cob(I)alamin adenosyltransferase: mmab.
- Uroporphyrinogen I => Coproporphyrinogen I. Uroporphyrinogen I <=> Coproporphyrinogen I + 4 CO2 (R04972, EC 4.1.1.37). Catalysed by uroporphyrinogen decarboxylase: urod.
- Heme <=> Biliverdin + Fe2+. Heme + 3 [Reduced NADPH---hemoprotein reductase] + 3 Oxygen <=> Biliverdin + CO + Fe2+ + 3 [Oxidized NADPH---hemoprotein reductase] + 3 H2O (R00311, EC 1.14.14.18). Catalysed by heme oxygenase 1: hmox1a (134008863).
- Fe2+ => Fe3+. Oxygen + 4 Fe2+ + 4 H+ <=> 4 Fe3+ + 2 H2O (R00078, EC 1.16.3.1). Catalysed by ferritin heavy chain: 134009034, 134009039, 134009046, fth1b (134021609), fth1a (134027755), zgc:56095 (134030880); ceruloplasmin: cp (134010896); hephaestin: 134039394; frataxin: fxn (134015297).
- Biliverdin => Bilirubin. Bilirubin + NAD+ <=> Biliverdin + NADH + H+ (R02391, EC 1.3.1.24). Catalysed by biliverdin reductase: blvra (134036671); biliverdin reductase / flavin reductase: blvrb (134028704).
- Bilirubin => Bilirubin beta-diglucuronide. 2 UDP-glucuronate + Bilirubin <=> 2 UDP + Bilirubin beta-diglucuronide (R02389, EC 2.4.1.17). Catalysed by glucuronosyltransferase: 134016462, 134016463, 134016466, 134021530, 134028548, 134031083.
- Bilirubin beta-diglucuronide => D-Urobilinogen. Bilirubin beta-diglucuronide + 2 H2O + 3 Reduced acceptor <=> D-Urobilinogen + 2 D-Glucuronate + 3 Acceptor (R04979, EC 3.2.1.31). Catalysed by beta-glucuronidase: gusb (134040130).
- Biliverdin => Bilirubin. Bilirubin + NADP+ <=> Biliverdin + NADPH + H+ (R02393, EC 1.3.1.24). Catalysed by biliverdin reductase: blvra; biliverdin reductase / flavin reductase: blvrb.
- Heme => Cytochrome c. Cytochrome c <=> Apocytochrome c + Heme (R02480, EC 4.4.1.17). Catalysed by cytochrome c heme-lyase: 134034649.
- Heme => Heme O. Heme + H2O + trans,trans-Farnesyl diphosphate <=> Heme O + Diphosphate (R07411, EC 2.5.1.141). Catalysed by heme o synthase: cox10 (134031622).
- Heme O => Heme A. Heme O + H2O + 2 Acceptor <=> Heme A + 2 Reduced acceptor (R07412, EC 1.17.99.9). Catalysed by heme a synthase: cox15 (134021984).
- Cob(I)alamin => Cobamide coenzyme. ATP + Cob(I)alamin <=> Triphosphate + Cobamide coenzyme (R01492, EC 2.5.1.17). Catalysed by cob(I)alamin adenosyltransferase: mmab.
- Cobinamide => Adenosyl cobinamide. ATP + Cobinamide <=> Triphosphate + Adenosyl cobinamide (R07268, EC 2.5.1.17). Catalysed by cob(I)alamin adenosyltransferase: mmab.

## Modules complete in this genome
- Heme biosynthesis, animals and fungi, glycine => heme (M00868)
